One subsystem of SRR22360832_bin.23 (ParkinsonLab/Chicken_microbiome), a genome-scale metabolic model of Candidatus Scatosoma pullistercoris: 8 reactions and 3 genes.

1. 4-hydroxybenzaldehyde:NAD+ oxidoreductase, EC 1.2.1.28
   H2O + NAD + p-Hydroxybenzaldehyde <=> 2 H+ + NADH + 4-Hydroxybenzoate  (cytosol)
   Genes: k141_92372_5700_4429
   KEGG R01293; MetaNetX MNXR105209

2. Benzaldehyde:NAD+ oxidoreductase, EC 1.2.1.28
   H2O + NAD + Benzaldehyde <=> 2 H+ + NADH + Benzoate  (cytosol)
   Genes: k141_92372_5700_4429
   KEGG R01419, R01486; MetaNetX MNXR96365

3. Phenylethylalcohol:NAD+ oxidoreductase, EC 1.1.1.1
   NAD + 2-phenylethanol <=> H+ + NADH + alpha-Tolualdehyde  (cytosol)
   Genes: k141_153752_1405_2619 or k141_187810_1771_2823
   KEGG R02611; MetaNetX MNXR95722

4. 4-Hydroxyphenylethanol:NAD+ oxidoreductase, EC 1.1.1.1
   NAD + Tyrosol <=> H+ + NADH + 4-Hydroxyphenylacetaldehyde  (cytosol)
   Genes: k141_153752_1405_2619 or k141_187810_1771_2823
   KEGG R04304; MetaNetX MNXR108795

5. p-Methylbenzaldehyde:NADP+ oxidoreductase, EC 1.2.1.7
   H2O + NADP + p-Tolualdehyde <=> 2 H+ + NADPH + Toluate  (cytosol)
   Genes: k141_92372_5700_4429
   KEGG R05289; MetaNetX MNXR109459

6. rxn03934, EC 1.2.1.7
   H2O + NADP + o-Tolualdehyde <=> 2 H+ + NADPH + o-Toluate  (cytosol)
   Genes: k141_92372_5700_4429
   KEGG R05663; MetaNetX MNXR109745

7. rxn03935, EC 1.2.1.7
   H2O + NADP + m-Tolualdehyde <=> 2 H+ + NADPH + m-toluate  (cytosol)
   Genes: k141_92372_5700_4429
   KEGG R05664; MetaNetX MNXR109746

8. 3-hydroxybenzaldehyde:NAD+ oxidoreductase, EC 1.2.1.28
   H2O + NAD + 3-Hydroxybenzaldehyde <=> 2 H+ + NADH + 3-Hydroxybenzoate  (cytosol)
   Genes: k141_92372_5700_4429
   KEGG R07667; MetaNetX MNXR111262

Genes: k141_92372_5700_4429, k141_153752_1405_2619, k141_187810_1771_2823

Subsystem: 3-chlorotoluene degradation II